Carbon fixation in photosynthetic organisms - Caulobacter vibrioides NA1000
KEGG pathway ccs00710
Organism: Caulobacter vibrioides NA1000 (Prokaryotes > Bacteria > Alphaproteobacteria > Caulobacter)
Genes are placed on KEGG's reference pathway by orthology. The organism may not use every step.
Class: Metabolism > Energy metabolism

[CAM (Crassulacean acid metabolism), dark (module M00168, complete in this genome)]
(1) Phosphoenolpyruvate + CO2 => Oxaloacetate. Orthophosphate + Oxaloacetate <=> H2O + Phosphoenolpyruvate + CO2 (R00345, EC 4.1.1.31). Catalysed by phosphoenolpyruvate carboxylase: CCNA_01560.
(2) Oxaloacetate => (S)-Malate. (S)-Malate + NAD+ <=> Oxaloacetate + NADH + H+ (R00342, EC 1.1.1.37). Catalysed by malate dehydrogenase: CCNA_03770.

[CAM (Crassulacean acid metabolism), light (module M00169, complete in this genome)]
(1) (S)-Malate <=> Pyruvate + CO2. (S)-Malate + NADP+ <=> Pyruvate + CO2 + NADPH + H+ (R00216, EC 1.1.1.40). Catalysed by malate dehydrogenase (oxaloacetate-decarboxylating)(NADP+): CCNA_02704, CCNA_03663.
(2) Pyruvate => Phosphoenolpyruvate. ATP + Pyruvate + Orthophosphate <=> AMP + Phosphoenolpyruvate + Diphosphate (R00206, EC 2.7.9.1). Catalysed by pyruvate, orthophosphate dikinase: CCNA_01538.

[Reductive pentose phosphate cycle (Calvin cycle) (module M00165, partly present)]
(1) CO2 + D-Ribulose 1,5-bisphosphate => 3-Phospho-D-glycerate. Reaction R00024. No gene is listed for this step.
(2) 3-Phospho-D-glycerate => 3-Phospho-D-glyceroyl phosphate. ATP + 3-Phospho-D-glycerate <=> ADP + 3-Phospho-D-glyceroyl phosphate (R01512, EC 2.7.2.3). Catalysed by phosphoglycerate kinase: CCNA_03359.
(3) 3-Phospho-D-glyceroyl phosphate => D-Glyceraldehyde 3-phosphate. D-Glyceraldehyde 3-phosphate + Orthophosphate + NAD+ <=> 3-Phospho-D-glyceroyl phosphate + NADH + H+ (R01061, EC 1.2.1.12). Catalysed by glyceraldehyde 3-phosphate dehydrogenase (phosphorylating): CCNA_03358.
(4) D-Glyceraldehyde 3-phosphate <=> Glycerone phosphate (R01015, EC 5.3.1.1). Catalysed by triosephosphate isomerase (TIM): CCNA_01970.
(5) D-Glyceraldehyde 3-phosphate + Glycerone phosphate => D-Fructose 1,6-bisphosphate. D-Fructose 1,6-bisphosphate <=> Glycerone phosphate + D-Glyceraldehyde 3-phosphate (R01068, EC 4.1.2.13). Catalysed by fructose-bisphosphate aldolase, class II: CCNA_03360.
(6) D-Fructose 1,6-bisphosphate => D-Fructose 6-phosphate. D-Fructose 1,6-bisphosphate + H2O <=> D-Fructose 6-phosphate + Orthophosphate (R00762, EC 3.1.3.11). Catalysed by fructose-1,6-bisphosphatase I: CCNA_01449; fructose-1,6-bisphosphatase II / sedoheptulose-1,7-bisphosphatase: glpX (CCNA_01448).
(7) D-Fructose 6-phosphate + D-Glyceraldehyde 3-phosphate <=> D-Erythrose 4-phosphate + D-Xylulose 5-phosphate (R01067, EC 2.2.1.1). Catalysed by transketolase: CCNA_03735.
(8) D-Erythrose 4-phosphate + Glycerone phosphate => Sedoheptulose 1,7-bisphosphate. Sedoheptulose 1,7-bisphosphate <=> Glycerone phosphate + D-Erythrose 4-phosphate (R01829, EC 4.1.2.13). Catalysed by fructose-bisphosphate aldolase, class II: CCNA_03360.
(9) From the product of step 7: D-Erythrose 4-phosphate + D-Fructose 6-phosphate => Sedoheptulose 7-phosphate + D-Glyceraldehyde 3-phosphate. Sedoheptulose 7-phosphate + D-Glyceraldehyde 3-phosphate <=> D-Erythrose 4-phosphate + D-Fructose 6-phosphate (R08575, EC 2.2.1.2). Catalysed by transaldolase: CCNA_03729.
(10) From the product of step 8: Sedoheptulose 1,7-bisphosphate => Sedoheptulose 7-phosphate. Sedoheptulose 1,7-bisphosphate + H2O <=> Sedoheptulose 7-phosphate + Orthophosphate (R01845, EC 3.1.3.11, 3.1.3.37). Catalysed by fructose-1,6-bisphosphatase II / sedoheptulose-1,7-bisphosphatase: glpX.
(11) Sedoheptulose 7-phosphate + D-Glyceraldehyde 3-phosphate <=> D-Ribose 5-phosphate + D-Xylulose 5-phosphate (R01641, EC 2.2.1.1). Catalysed by transketolase: CCNA_03735.
(12) D-Ribose 5-phosphate <=> D-Ribulose 5-phosphate (R01056, EC 5.3.1.6). Catalysed by ribose 5-phosphate isomerase A: CCNA_02388.
(13) From the product of step 11: D-Xylulose 5-phosphate => D-Ribulose 5-phosphate. D-Ribulose 5-phosphate <=> D-Xylulose 5-phosphate (R01529, EC 5.1.3.1). Catalysed by ribulose-phosphate 3-epimerase: CCNA_00100.
(14) D-Ribulose 5-phosphate => D-Ribulose 1,5-bisphosphate. Reaction R01523. No gene is listed for this step.

[Modules complete in this genome]
CAM (Crassulacean acid metabolism), dark (M00168)
CAM (Crassulacean acid metabolism), light (M00169)
